Carbohydrate-active enzymes of one genome, by CAZy family (locus or protein name [GenBank protein]).
Glycoside Hydrolases (GH) in 27 proteins; GlycosylTransferases (GT) in 52 proteins; Polysaccharide Lyases (PL) in 3 proteins; Carbohydrate Esterases (CE) in 4 proteins; Carbohydrate-Binding Modules (CBM) in 9 proteins

GH3
  MH928_09650 (BglX) [WDO11595.1]
  MH928_12605 [WDO12165.1]
  MH928_14720 [WDO12563.1]
  MH928_10015 (BglX) [WDO11667.1]
GH13
  MH928_05525 [WDO14158.1]
  MH928_05530 [WDO14159.1]
GH16
  MH928_10010 [WDO11666.1]
GH19
  MH928_01785 [WDO13443.1]
GH23
  MH928_07970 [WDO14622.1]
GH23+CBM50+CBM50+CBM50+CBM50
  MH928_03595 [WDO13790.1]
GH25
  MH928_07430 [WDO14519.1]
GH30
  MH928_00405 [WDO13178.1]
GH39
  MH928_04445 [WDO13952.1]
GH43
  MH928_14710 [WDO12561.1]
GH65
  MH928_05535 [WDO14160.1]
GH92
  MH928_02580 [WDO13596.1]
GH97
  MH928_12450 [WDO12134.1]
  MH928_14715 [WDO12562.1]
  MH928_12285 [WDO12102.1]
GH99
  MH928_12290 [WDO12103.1]
GH130
  MH928_09625 [WDO11590.1]
  MH928_12140 [WDO12073.1]
GH144
  MH928_14730 [WDO12565.1]
GH171
  MH928_06235 [WDO14295.1]
GH191
  MH928_11550 [WDO11962.1]
GT2
  MH928_07240 [WDO14484.1]
  MH928_03800 [WDO13827.1]
  MH928_06480 [WDO14336.1]
  MH928_07320 [WDO14499.1]
  MH928_12495 [WDO12143.1]
  MH928_08620 [WDO11396.1]
  MH928_13055 [WDO12252.1]
  MH928_10240 [WDO11711.1]
  MH928_07870 [WDO14604.1]
  MH928_03830 [WDO13833.1]
  MH928_08595 [WDO11391.1]
  MH928_08625 [WDO11397.1]
  MH928_05410 [WDO14136.1]
  MH928_15925 [WDO12798.1]
  MH928_16425 [WDO12896.1]
  MH928_07380 [WDO14511.1]
  MH928_03790 [WDO13825.1]
  MH928_05170 [WDO14089.1]
  MH928_15900 [WDO12793.1]
GT4
  MH928_15620 [WDO12737.1]
  MH928_16590 [WDO12927.1]
  MH928_07270 [WDO14490.1]
  MH928_12595 (BshA) [WDO12163.1]
  MH928_07150 [WDO14467.1]
  MH928_07395 [WDO14514.1]
  MH928_15915 [WDO12796.1]
  MH928_07390 [WDO14513.1]
  MH928_07405 [WDO14516.1]
  MH928_08610 [WDO11394.1]
  MH928_07315 [WDO14754.1]
  MH928_03815 [WDO13830.1]
  MH928_07190 [WDO14475.1]
GT5
  MH928_04635 (fragment) [WDO13987.1]
GT9
  MH928_15895 [WDO12792.1]
  MH928_11190 [WDO11893.1]
  MH928_03865 [WDO13840.1]
GT19
  MH928_05715 (LpxB) [WDO14194.1]
GT28
  MH928_00890 (MurG) [WDO13272.1]
GT30
  MH928_01195 [WDO13332.1]
GT51
  MH928_01980 (PbpC) [WDO13481.1]
  MH928_02330 (MtgA) [WDO13548.1]
  MH928_04605 [WDO13981.1]
  MH928_04165 [WDO13897.1]
GT119
  MH928_05760 (RodA) [WDO14203.1]
GTnc
  MH928_06280 [WDO14299.1]
  MH928_07160 [WDO14469.1]
  MH928_15055 [WDO14794.1]
  MH928_07185 [WDO14474.1]
  MH928_07255 [WDO14487.1]
  MH928_07260 [WDO14488.1]
  MH928_16965 [WDO12999.1]
  MH928_05235 [WDO14102.1]
PL6
  MH928_05870 [WDO14225.1]
  MH928_09190 [WDO11505.1]
PL17
  MH928_09200 [WDO11507.1]
CE4
  MH928_01615 [WDO13411.1]
CE11
  MH928_11865 [WDO12021.1]
CE14
  MH928_14245 (Bshb1) [WDO12479.1]
CE20
  MH928_09170 [WDO11501.1]
CBM6
  MH928_11280 [WDO11911.1]
CBM48
  MH928_14425 (fragment) [WDO12507.1]
CBM50
  MH928_17075 [WDO13021.1]
CBM50+CBM50+CBM50+CBM50
  MH928_15480 [WDO12709.1]
CBM98+CBM48+GH13
  MH928_05570 [WDO14167.1]
CBM102+CBM102
  MH928_10025 [WDO11669.1]
CBM103+GH16
  MH928_10020 [WDO11668.1]

Name of this entry: Flavobacterium sp. WW92.